Organism: Corallococcus exiguus. Proteins placed by automatic annotation (unreviewed entries).

Sub-pathway: D-glyceraldehyde 3-phosphate and glycerone phosphate from D-glucose
Step 2 of 4: glucose-6-phosphate isomerase (EC 5.3.1.9). Genes: pgi (GTZ93_22650, A0A7X4YBU7)
  alpha-D-glucose 6-phosphate = beta-D-fructose 6-phosphate [RHEA:11816]
Step 3 of 4: 6-phosphofructokinase (EC 2.7.1.11). Genes: pfkA (GTZ93_20240, A0A7X5BSG7), pfkA (GTZ93_27595, A0A7X5BVU8)
  beta-D-fructose 6-phosphate + ATP = beta-D-fructose 1,6-bisphosphate + ADP + H(+) [RHEA:16109]
Step 4 of 4: fructose-bisphosphate aldolase (EC 4.1.2.13). Genes: GTZ93_31945 (A0A7X4YHF6)
  beta-D-fructose 1,6-bisphosphate = D-glyceraldehyde 3-phosphate + dihydroxyacetone phosphate [RHEA:14729]

Sub-pathway: D-glyceraldehyde 3-phosphate from glycerone phosphate
Step 1 of 1: triose-phosphate isomerase (EC 5.3.1.1). Genes: tpiA (GTZ93_30775, A0A7X4YFC8)
  D-glyceraldehyde 3-phosphate = dihydroxyacetone phosphate [RHEA:18585]

Sub-pathway: pyruvate from D-glyceraldehyde 3-phosphate
Step 2 of 5: phosphoglycerate kinase (EC 2.7.2.3). Genes: pgk (GTZ93_30770, A0A7X4YFB6)
  (2R)-3-phosphoglycerate + ATP = (2R)-3-phospho-glyceroyl phosphate + ADP [RHEA:14801]
Step 3 of 5: phosphoglycerate mutase (2,3-diphosphoglycerate-dependent) (EC 5.4.2.11); phosphoglycerate mutase (2,3-diphosphoglycerate-independent) (EC 5.4.2.12). Genes: gpmA (GTZ93_17465, A0A7X4Y9Y8)
  (2R)-2-phosphoglycerate = (2R)-3-phosphoglycerate [RHEA:15901]
Step 4 of 5: phosphopyruvate hydratase (EC 4.2.1.11). Genes: eno (GTZ93_31215, A0A7Y1WY22)
  (2R)-2-phosphoglycerate = phosphoenolpyruvate + H2O [RHEA:10164]
Step 5 of 5: pyruvate kinase (EC 2.7.1.40). Genes: pyk (GTZ93_09975, A0A7X4Y757), pyk (GTZ93_39450, A0A7X4YI81)
  pyruvate + ATP = phosphoenolpyruvate + ADP + H(+) [RHEA:18157]

Pathway: glycolysis (carbohydrate degradation) in Corallococcus exiguus.
